MapMan bin: Phytohormone action > gibberellin > modification and degradation
Species: Tarenaya hassleriana
Database: MapMan bin assignment (PLAZA 5.0)
Identifier: 11.6.3
Parent bin: Phytohormone action > gibberellin
Child terms with annotated genes: Phytohormone action > gibberellin > modification and degradation > gibberellin modification enzyme (ELA) (1); Phytohormone action > gibberellin > modification and degradation > SAM-dependent carboxyl methyltransferase (GAMT) (1); Phytohormone action > gibberellin > modification and degradation > gibberellin-A12 hydration enzyme (GAS2) (1); Phytohormone action > gibberellin > modification and degradation > gibberellin 2-oxidase (Ga2-Ox) (6)

Phytohormone action > gibberellin > modification and degradation > gibberellin modification enzyme (ELA) (1):
- THA.LOC104814975

Phytohormone action > gibberellin > modification and degradation > SAM-dependent carboxyl methyltransferase (GAMT) (1):
THA.LOC104811708

Phytohormone action > gibberellin > modification and degradation > gibberellin-A12 hydration enzyme (GAS2) (1):
THA.LOC104827505

Phytohormone action > gibberellin > modification and degradation > gibberellin 2-oxidase (Ga2-Ox) (6):
- THA.LOC104808080
- THA.LOC104814299
- THA.LOC104814693
- THA.LOC104820648
- THA.LOC104821802
- THA.LOC104825932
